# Multi-process regulation > PEB protein-dependent signalling

Organism: Durio zibethinus
Source: MapMan bin assignment (PLAZA 5.0)

Multi-process regulation > PEB protein-dependent signalling > regulatory protein (PEBP) (10):
- Duzib068G0193
- Duzib068G1406
- Duzib084G0171
- Duzib093G1707
- Duzib128G0843
- Duzib128G0905
- Duzib150G0180
- Duzib160G0531
- Duzib177G0390
- Duzib205G0242

Identifier: 27.8
Parent bin: Multi-process regulation
Child terms with annotated genes: Multi-process regulation > PEB protein-dependent signalling > regulatory protein (PEBP) (10)
